Organism: Sulfurirhabdus autotrophica. Proteins placed by automatic annotation (unreviewed entries).

Member: tRNA (guanine(46)-N(7))-methyltransferase (EC 2.1.1.33). Genes: trmB (EDC63_11342, A0A4R3XXT0)
  guanosine(46) in tRNA + S-adenosyl-L-methionine = N(7)-methylguanosine(46) in tRNA + S-adenosyl-L-homocysteine [RHEA:42708]

Pathway: N(7)-methylguanine-tRNA biosynthesis (trna modification) in Sulfurirhabdus autotrophica.
